# Predicted complex DNAJA2-TUBB4B
Organism: Homo sapiens
Complex Portal accession: CPX-21557

Components:
- DNAJA2 (DnaJ homolog subfamily A member 2, UniProt O60884)
- TUBB4B (Tubulin beta-4B chain, UniProt P68371)

hu.MAP: huMAP3_00648.1
Evidence: machine learning method evidence used in automatic assertion (ECO:0008004)